MapMan bin: Photosynthesis > photophosphorylation > chlororespiration > NADH dehydrogenase-like (NDH) complex > assembly and maintenance > assembly factor (NDF5)
Species: Arabidopsis thaliana
Database: MapMan bin assignment (PLAZA 5.0)
Identifier: 1.1.8.1.6.7
Parent bin: Photosynthesis > photophosphorylation > chlororespiration > NADH dehydrogenase-like (NDH) complex > assembly and maintenance

Genes assigned to this bin (1):
- NDF5 (NDH-dependent cyclic electron flow 5)
